Murein Biosynthesis in Algoriella xinjiangensis XJ109
Subsystem of EMBL GEMs Algoriella xinjiangensis XJ109, a genome-scale metabolic model of Algoriella xinjiangensis XJ109. It holds 3 reactions and 3 genes.
The model file names no subsystems; reactions are grouped by the subsystem or pathway that their identifiers have in BiGG, VMH, KEGG or MetaCyc, so a group may be only a fragment of its pathway.

1. Murein D,D-carboxypeptidase (murein5p3p) (periplasm), EC 3.4.16.4
   H2O + Two linked disacharide pentapeptide and tripeptide murein units (uncrosslinked, middle of chain) => D-Alanine + Two linked disacharide tetrapeptide and tripeptide murein units (uncrosslinked, middle of chain)  (periplasm)

2. Murein polymerizing transglycosylase
   2 Undecaprenyl-diphospho-N-acetylmuramoyl-(N-acetylglucosamine)-L-ala-D-glu-meso-2,6-diaminopimeloyl-D-ala-D-ala [cytosol] => 2 H+ [cytosol] + 2 Undecaprenyl diphosphate [cytosol] + Two linked disacharide pentapeptide murein units (uncrosslinked, middle of chain) [periplasm]
   Genes: WP_092907051.1 or WP_092908451.1

3. Murein crosslinking transpeptidase 1B:(A2pm->A2pm) (periplasm)
   Two linked disacharide pentapeptide murein units (uncrosslinked, middle of chain) => D-Alanyl-D-alanine + Two disacharide linked murein units, pentapeptide corsslinked tripeptide (A2pm->A2pm) (middle of chain)  (periplasm)
   Genes: WP_092906212.1